Organism: Manihot esculenta

Inferred computationally, by protein orthology, from the curated rice pathway; names of forms and residue numbers follow that pathway's proteins.

Steps, following the curated links (steps without a link are placed after those that make their inputs):

Step 1: geranylgeranyl diphosphate->syn-copalyl diphosphate
Inputs: geranylgeranyl diphosphate
Outputs: syn-copalyl diphosphate
Takes place in: plastid stroma
Catalysed by: Homologues of ent-kaurene synthase (LOC_OS04G09900.1)
Where:
  geranylgeranyl diphosphate = 2-trans,6-trans,10-trans-geranylgeranyl diphosphate
  syn-copalyl diphosphate = 5alpha,9beta,10alpha-labda-8(20),13-dien-15-yl diphosphate
  Homologues of ent-kaurene synthase (LOC_OS04G09900.1) = any of LOC110614866, LOC110622660
Followed by: step 2

Step 2: syn-copalyl diphosphate->9beta-pimara-7,15-diene
Inputs: syn-copalyl diphosphate
Outputs: 9beta-pimara-7,15-diene
Takes place in: plastid stroma
Catalysed by: LOC110604205

Step 3: 3beta-Hydroxy-9beta-pimara-7,15-diene-19,6beta-olide->momilactone A
Inputs: 3beta-Hydroxy-9beta-pimara-7,15-diene-19,6beta-olide
Outputs: momilactone A
Takes place in: plastid stroma
Catalysed by: LOC110620115

Members (4): LOC110604205, LOC110614866, LOC110620115, LOC110622660

Name of the pathway: Momilactone biosynthesis
Plant Reactome R-MES-1119308; GO: diterpene phytoalexin biosynthetic process (GO:0051502)

Part of: Secondary metabolism